# Cell cycle organisation > mitosis and meiosis > sister chromatid separation > cohesin dissociation > separase (ESP1)

Organism: Setaria italica
Source: MapMan bin assignment (PLAZA 5.0)

Genes assigned to this bin (3):
- Seita.4G280700
- Seita.4G279700
- Seita.1G334600

Identifier: 13.3.4.4.3
Parent bin: Cell cycle organisation > mitosis and meiosis > sister chromatid separation > cohesin dissociation
